Organism: Lentisphaera profundi SAORIC-696, genome GCF_028728065.1 (Other_Bacteria); 11 of 18 orthologous groups of one pathway present.

- GlpA, Glycerol-3-phosphate dehydrogenase (COG0578; EC 1.1.5.3): PQO03_RS05405 (WP_274151738.1, 500 aa)
  a quinone + sn-glycerol 3-phosphate = dihydroxyacetone phosphate + a quinol
- GpsA, Glycerol-3-phosphate dehydrogenase (COG0240; EC 1.1.1.94): PQO03_RS07190 (WP_274149108.1, 331 aa)
  (1) sn-glycerol 3-phosphate + NAD(+) = dihydroxyacetone phosphate + NADH + H(+). (2) sn-glycerol 3-phosphate + NADP(+) = dihydroxyacetone phosphate + NADPH + H(+)
- DAK1, Dihydroxyacetone kinase (COG2376; EC 2.7.1.29;EC 2.7.1.121): PQO03_RS04755 (WP_274151535.1, 216 aa), PQO03_RS04760 (WP_274151537.1, 331 aa)
  dihydroxyacetone + ATP = dihydroxyacetone phosphate + ADP + H(+); dihydroxyacetone + phosphoenolpyruvate = dihydroxyacetone phosphate + pyruvate
- LldD, Isopentenyl-diphosphate delta-isomerase (COG1304; EC 5.3.3.2): PQO03_RS03200 (WP_274151070.1, 379 aa)
  isopentenyl diphosphate = dimethylallyl diphosphate
- Dxr, 1-deoxy-D-xylulose 5-phosphate reductoisomerase (COG0743; EC 1.1.1.267): PQO03_RS14820 (WP_274153968.1, 386 aa)
  2-C-methyl-D-erythritol 4-phosphate + NADP(+) = 1-deoxy-D-xylulose 5-phosphate + NADPH + H(+)
- IspA, Geranylgeranyl pyrophosphate synthase (COG0142; EC 2.5.1.10): PQO03_RS13280 (WP_274153675.1, 326 aa), PQO03_RS14735 (WP_274153953.1, 360 aa)
  isopentenyl diphosphate + (2E)-geranyl diphosphate = (2E,6E)-farnesyl diphosphate + diphosphate
- IspD, 2-C-methyl-D-erythritol 4-phosphate cytidylyltransferase (COG1211; EC 2.7.7.60): PQO03_RS11195 (WP_274150348.1, 212 aa)
  2-C-methyl-D-erythritol 4-phosphate + CTP + H(+) = 4-CDP-2-C-methyl-D-erythritol + diphosphate
- IspE, 4-diphosphocytidyl-2-C-methyl-D-erythritol 2-phosphate synthase (COG1947; EC 2.7.1.148): PQO03_RS19155 (WP_274152648.1, 279 aa)
  4-CDP-2-C-methyl-D-erythritol + ATP = 4-CDP-2-C-methyl-D-erythritol 2-phosphate + ADP + H(+)
- IspF, 2-C-methyl-D-erythritol 2,4-cyclodiphosphate synthase (COG0245; EC 4.6.1.12): PQO03_RS06835 (WP_274148979.1, 162 aa)
  4-CDP-2-C-methyl-D-erythritol 2-phosphate = 2-C-methyl-D-erythritol 2,4-cyclic diphosphate + CMP
- IspG, 4-hydroxy-3-methylbut-2-enyl diphosphate synthase IspG/GcpE (COG0821; EC 1.17.7.1;EC 1.17.7.3): PQO03_RS01170 (WP_274150642.1, 369 aa)
  (2E)-4-hydroxy-3-methylbut-2-enyl diphosphate + 2 oxidized [2Fe-2S]-[ferredoxin] + H2O = 2-C-methyl-D-erythritol 2,4-cyclic diphosphate + 2 reduced [2Fe-2S]-[ferredoxin] + H(+); (2E)-4-hydroxy-3-methylbut-2-enyl diphosphate + oxidized [flavodoxin] + H2O + 2 H(+) = 2-C-methyl-D-erythritol 2,4-cyclic diphosphate + reduced [flavodoxin]
- IspH, 4-Hydroxy-3-methylbut-2-enyl diphosphate reductase IspH (COG0761; EC 1.17.7.4): PQO03_RS19145 (WP_274152644.1, 308 aa)
  (1) isopentenyl diphosphate + 2 oxidized [2Fe-2S]-[ferredoxin] + H2O = (2E)-4-hydroxy-3-methylbut-2-enyl diphosphate + 2 reduced [2Fe-2S]-[ferredoxin] + 2 H(+). (2) dimethylallyl diphosphate + 2 oxidized [2Fe-2S]-[ferredoxin] + H2O = (2E)-4-hydroxy-3-methylbut-2-enyl diphosphate + 2 reduced [2Fe-2S]-[ferredoxin] + 2 H(+)
Not found in this genome: GldA (COG0371), PksG (COG3425), HMG1 (COG1257), ERG12 (COG1577), ERG8 (COG3890), MVD1 (COG3407), Idi (COG1443)

Pathway or system: Isoprenoid biosynthesis.
